Organism: Hanseniaspora valbyensis NRRL Y-1626. Proteins placed by automatic annotation (unreviewed entries).

Other members. Genes: HANVADRAFT_27896 (A0A1B7T829)

Pathway: (S)-allantoin degradation (nitrogen metabolism) in Hanseniaspora valbyensis NRRL Y-1626.
